Folate Metabolism in Micrococcus lylae NBRC 15355
Subsystem of EMBL GEMs Micrococcus lylae NBRC 15355, a genome-scale metabolic model of Micrococcus lylae NBRC 15355. It holds 11 reactions and 11 genes.
The model file names no subsystems; reactions are grouped by the subsystem or pathway that their identifiers have in BiGG, VMH, KEGG or MetaCyc, so a group may be only a fragment of its pathway.

reaction | equation | compartment | EC | gene rule | PMID
GCALDD: Glycolaldehyde dehydrogenase | Glycolaldehyde + H2O + NAD+ -> Glycolate + 2 H+ + NADH | cytosol | 1.2.1.21 | WP_067189763.1 or WP_067190947.1 or WP_067191457.1 | -
HPPK: 2-amino-4-hydroxy-6-hydroxymethyldihydropteridine diphosphokinase | ATP + 2 Amino 4 hydroxy 6 hydroxymethyl 7 8 dihydropteridine -> AMP + H+ + 2 Amino 4 hydroxy 6 hydroxymethyl 7 8 dihydropteridine diphosphate | cytosol | - | WP_082739746.1 | -
FOLD3: Dihydropteroate synthase | 4-Aminobenzoate + 2 Amino 4 hydroxy 6 hydroxymethyl 7 8 dihydropteridine diphosphate -> Dihydropteroate + Diphosphate | cytosol | 2.5.1.15 | WP_067190049.1 or WP_082739746.1 or WP_082740014.1 | -
DHFOR2: Dihydrofolate reductase | 7,8-Dihydrofolate + NADP+ <-> NADPH + Folate | cytosol | - | - | -
FOLR2: Folate reductase | NADPH + Folate -> 7,8-Dihydrofolate + NADP+ | cytosol | 1.5.1.3 | WP_067188586.1 | -
FTHFD: Formyltetrahydrofolate deformylase | 10-Formyltetrahydrofolate + H2O -> Formate + H+ + 5,6,7,8-Tetrahydrofolate | cytosol | 3.5.1.10 | WP_067188004.1 | -
FTHFLi: Formate-tetrahydrofolate ligase | ATP + Formate + 5,6,7,8-Tetrahydrofolate -> 10-Formyltetrahydrofolate + ADP + Phosphate | cytosol | 6.3.4.3 | WP_067191314.1 | -
MTHFC: Methenyltetrahydrofolate cyclohydrolase | H2O + 5,10-Methenyltetrahydrofolate <-> 10-Formyltetrahydrofolate + H+ | cytosol | 3.5.4.9 | WP_067188289.1 or WP_067191314.1 | -
GLYCL: Glycine Cleavage System | Glycine + NAD+ + 5,6,7,8-Tetrahydrofolate -> CO2 + 5,10-Methylenetetrahydrofolate + NADH + Ammonium | cytosol | 2.1.2.10 | WP_067188719.1 | -
MTHFD: Methylenetetrahydrofolate dehydrogenase (NADP) | 5,10-Methylenetetrahydrofolate + NADP+ <-> 5,10-Methenyltetrahydrofolate + NADPH | cytosol | 1.5.1.5 | WP_067188289.1 | -
MTHFD2i: Methylenetetrahydrofolate dehydrogenase  NAD | 5,10-Methylenetetrahydrofolate + NAD+ -> 5,10-Methenyltetrahydrofolate + NADH | cytosol | 1.5.1.15 | WP_067188289.1 | -

Genes: WP_067190049.1, WP_082739746.1, WP_082740014.1, WP_067188586.1, WP_067188004.1, WP_067191314.1, WP_067189763.1, WP_067190947.1, WP_067191457.1, WP_067188719.1, WP_067188289.1